EMBL GEMs Caldicellulosiruptor saccharolyticus DSM 8903: Tyrosine, Tryptophan, and Phenylalanine Metabolism
Organism: Caldicellulosiruptor saccharolyticus DSM 8903
23 reactions and 28 genes.
The model file names no subsystems; reactions are grouped by the subsystem or pathway that their identifiers have in BiGG, VMH, KEGG or MetaCyc, so a group may be only a fragment of its pathway.

reaction | equation | compartment | EC | gene rule | PMID
3-deoxy-D-arabino-heptulosonate 7-phosphate synthetase | D-Erythrose 4-phosphate + H2O + Phosphoenolpyruvate -> 2-Dehydro-3-deoxy-D-arabino-heptonate 7-phosphate + Phosphate | cytosol | 2.5.1.54 | WP_011918183.1 | -
3-dehydroquinate synthase | 2-Dehydro-3-deoxy-D-arabino-heptonate 7-phosphate -> 3-Dehydroquinate + Phosphate | cytosol | 4.2.3.4 | WP_011917434.1 | -
3-dehydroquinate dehydratase, irreversible | 3-Dehydroquinate -> 3-Dehydroshikimate + H2O | cytosol | 4.2.1.10 | WP_011917434.1 or WP_011917742.1 | -
Shikimate dehydrogenase | 3-Dehydroshikimate + H+ + NADPH <-> NADP+ + Shikimate | cytosol | 1.1.1.282 | WP_011916616.1 or WP_011917434.1 | -
Shikimate kinase | ATP + Shikimate -> ADP + H+ + Shikimate 5-phosphate | cytosol | 2.7.1.71 | WP_011917434.1 or WP_011917744.1 | -
3-phosphoshikimate 1-carboxyvinyltransferase | Phosphoenolpyruvate + Shikimate 5-phosphate <-> 5-O-(1-Carboxyvinyl)-3-phosphoshikimate + Phosphate | cytosol | 2.5.1.19 | WP_011917434.1 or WP_011918185.1 | -
Chorismate synthase | 5-O-(1-Carboxyvinyl)-3-phosphoshikimate -> Chorismate + Phosphate | cytosol | 4.2.3.5 | WP_011917363.1 | -
Anthranilate synthase | Chorismate + L-Glutamine -> Anthranilate + L-Glutamate + H+ + Pyruvate | cytosol | 4.1.3.27 | WP_011916369.1 or WP_011917739.1 or WP_011917740.1 or (WP_011916294.1 and WP_011917740.1) or (WP_011917739.1 and WP_011917740.1) | -
Anthranilate phosphoribosyltransferase | Anthranilate + 5-Phospho-alpha-D-ribose 1-diphosphate -> Diphosphate + N-(5-Phospho-D-ribosyl)anthranilate | cytosol | 2.4.2.18 | WP_011917738.1 or WP_011917739.1 or WP_011917740.1 | -
Phosphoribosylanthranilate isomerase (irreversible) | N-(5-Phospho-D-ribosyl)anthranilate -> 1-(2-Carboxyphenylamino)-1-deoxy-D-ribulose 5-phosphate | cytosol | 5.3.1.24 | WP_011917736.1 | -
Indole-3-glycerol-phosphate synthase | 1-(2-Carboxyphenylamino)-1-deoxy-D-ribulose 5-phosphate + H+ -> C'-(3-Indolyl)-glycerol 3-phosphate + CO2 + H2O | cytosol | 4.1.1.48 | WP_011917737.1 | -
Tryptophan synthase (indoleglycerol phosphate) | C'-(3-Indolyl)-glycerol 3-phosphate + L-Serine -> Glyceraldehyde 3-phosphate + H2O + L-Tryptophan | cytosol | 4.2.1.20 | WP_011917734.1 and WP_011917735.1 | -
Tryptophan synthase (indoleglycerol phosphate) | C'-(3-Indolyl)-glycerol 3-phosphate -> Glyceraldehyde 3-phosphate + Indole | cytosol | 4.2.1.20 | WP_011917734.1 | -
Tryptophan synthase (indole) | Indole + L-Serine -> H2O + L-Tryptophan | cytosol | 4.2.1.20 | WP_011915655.1 or WP_011917735.1 | -
Phenylalanine transaminase | 2-Oxoglutarate + L-Phenylalanine <-> L-Glutamate + Phenylpyruvate | cytosol | 2.6.1.9 | WP_011916338.1 or WP_011916595.1 or WP_011917106.1 or WP_011917481.1 or WP_011917544.1 or WP_011918182.1 | -
Tyrosine transaminase | 2-Oxoglutarate + L-Tyrosine <-> 3-(4-Hydroxyphenyl)pyruvate + L-Glutamate | cytosol | 2.6.1.1, 2.6.1.5, 2.6.1.57 | WP_011916338.1 or WP_011916595.1 or WP_011917106.1 or WP_011917481.1 or WP_011917544.1 or WP_011918182.1 | -
Indolepyruvate ferredoxin oxidoreductase (hydroxyphenylpyvurate) | 3-(4-Hydroxyphenyl)pyruvate + CoA + Ferredoxin (oxidized form 4:2) <-> CO2 + H+ + 4 Hydroxyphenylacetyl CoA C29H42N7O18P3S + Ferredoxin (reduced form 4:2) | cytosol | - | WP_011917572.1 and WP_011917573.1 | -
Indolepyruvate ferredoxin oxidoreductase (phenylpyvurate) | CoA + Phenylpyruvate + Ferredoxin (oxidized form 4:2) <-> CO2 + H+ + Phenylacetyl-CoA + Ferredoxin (reduced form 4:2) | cytosol | - | WP_011917572.1 and WP_011917573.1 | -
Indolepyruvate ferredoxin oxidoreductase | CoA + Indolepyruvate + Ferredoxin (oxidized form 4:2) <-> CO2 + H+ + Ferredoxin (reduced form 4:2) + S-2-(indol-3-yl)acetyl-CoA | cytosol | - | WP_011917572.1 and WP_011917573.1 | -
Chorismate mutase | Chorismate -> Prephenate | cytosol | 5.4.99.5 | WP_011916998.1 or WP_011917408.1 or WP_011918183.1 | -
Prephenate dehydrogenase | NAD+ + Prephenate -> 3-(4-Hydroxyphenyl)pyruvate + CO2 + NADH | cytosol | 1.3.1.12 | WP_011918185.1 or WP_041722958.1 | -
Prephenate dehydratase | H+ + Prephenate -> CO2 + H2O + Phenylpyruvate | cytosol | 4.2.1.91 | WP_011916998.1 | -
Indole 3 pyruvate decarboxylase | H+ + Indolepyruvate <-> CO2 + Indole 3 acetaldehyde | cytosol | 4.1.1.74 | - | -